One subsystem of EMBL GEMs Desulfobacter curvatus DSM 3379, a genome-scale metabolic model of Desulfobacter curvatus DSM 3379: 31 reactions and 17 genes.
The model file names no subsystems; reactions are grouped by the subsystem or pathway that their identifiers have in BiGG, VMH, KEGG or MetaCyc, so a group may be only a fragment of its pathway.

- H2O + Two disacharide linked murein units, pentapeptide crosslinked tetrapeptide (A2pm->D-ala) (middle of chain) → Two linked disacharide pentapeptide and tetrapeptide murein units (uncrosslinked, middle of chain) in the periplasm. Murein D,D-endopeptidase (murein5px4p) (periplasm), encoded by WP_020588612.1.
- H2O + Three disacharide linked murein units (tetrapeptide crosslinked tetrapeptide (A2pm->D-ala) & tetrapeptide corsslinked tetrapeptide (A2pm->D-ala)) (middle of chain) → Three disacharide linked murein units (tetrapeptide crosslinked tetrapeptide (A2pm->D-ala), one uncrosslinked tetrapaptide) (middle of chain) in the periplasm. Murein D,D-endopeptidase (murein4px4px4p) (periplasm), encoded by WP_020588612.1.
- Three disacharide linked murein units (tetrapeptide crosslinked tetrapeptide (A2pm->D-ala), one uncrosslinked tetrapaptide) (middle of chain) → N-Acetyl-D-glucosamine(anhydrous)N-Acetylmuramyl-tetrapeptide + Two disacharide linked murein units, tetrapeptide corsslinked tetrapeptide (A2pm->D-ala) (middle of chain) in the periplasm. Murein lytic transglycosylase (murein4px4p4p) (periplasm), encoded by WP_020586013.1 or WP_020586928.1 or WP_020588856.1 or WP_020589130.1 or WP_020589522.1.
- N-Acetyl-D-glucosamine(anhydrous)N-Acetylmuramyl-tetrapeptide + H2O → L-alanine-D-glutamate-meso-2,6-diaminoheptanedioate-D-alanine + N-Acetyl-D-glucosamine(anhydrous)N-Acetylmuramic acid in the periplasm. N-Acetyl-D-glucosamine(anhydrous)N-Acetylmuramyl-tetrapeptide amidase (periplasm), encoded by WP_020590061.1 or WP_020590194.1.
- L-alanine-D-glutamate-meso-2,6-diaminoheptanedioate-D-alanine + H2O → L-alanine-D-glutamate-meso-2,6-diaminoheptanedioate + D-Alanine in the periplasm. Tetrapeptide L,D-carboxypeptidase (periplasm), no gene assigned.
- ATP [cytosol] + H2O [cytosol] + L-alanine-D-glutamate-meso-2,6-diaminoheptanedioate [periplasm] → L-alanine-D-glutamate-meso-2,6-diaminoheptanedioate [cytosol] + ADP [cytosol] + H+ [cytosol] + Phosphate [cytosol]. Tripeptide (LalaDgluMdap) transport via ABC system (periplasm), no gene assigned.
- L-alanine-D-glutamate-meso-2,6-diaminoheptanedioate + ATP + UDP-N-acetylmuramate → ADP + H+ + Phosphate + UDP-N-acetylmuramoyl-L-alanyl-D-gamma-glutamyl-meso-2,6-diaminopimelate in the cytosol. UDP-N-acetylmuramate:L-alanyl-gamma-D-glutamyl-meso-diaminopimelate ligase, encoded by WP_020589690.1.
- N-Acetyl-D-glucosamine(anhydrous)N-Acetylmuramic acid [periplasm] + H+ [periplasm] → N-Acetyl-D-glucosamine(anhydrous)N-Acetylmuramic acid [cytosol] + H+ [cytosol]. GlcNAc-anhMurNAc transport in via proton symport (periplasm), encoded by WP_020586418.1.
- N-Acetyl-D-glucosamine(anhydrous)N-Acetylmuramic acid + H2O → N-Acetyl-D-glucosamine + 1,6-anhydrous-N-Acetylmuramate in the cytosol. N-Acetyl-D-glucosamine(anhydrous)N-Acetylmuramyl beta -1,4-N-acetylglucosaminidase, encoded by WP_020589386.1.
- N-Acetyl-D-glucosamine + ATP → N-Acetyl-D-glucosamine 6-phosphate + ADP + H+ in the cytosol. N-acetylglucosamine kinase (EC 2.7.1.59), no gene assigned.
- 1,6-anhydrous-N-Acetylmuramate + ATP + H2O → N-acetylmuramate 6-phosphate + ADP + H+ in the cytosol. 1,6-anhydrous-N-Acetylmuramate kinase, no gene assigned.
- N-Acetyl-D-glucosamine(anhydrous)N-Acetylmuramyl-tetrapeptide [periplasm] + H+ [periplasm] → N-Acetyl-D-glucosamine(anhydrous)N-Acetylmuramyl-tetrapeptide [cytosol] + H+ [cytosol]. GlcNAc-anhMurNAc tetrapeptide transport in via proton symport (periplasm), encoded by WP_020586418.1.
- N-Acetyl-D-glucosamine(anhydrous)N-Acetylmuramyl-tetrapeptide + H2O → L-alanine-D-glutamate-meso-2,6-diaminoheptanedioate-D-alanine + N-Acetyl-D-glucosamine(anhydrous)N-Acetylmuramic acid in the cytosol. N-Acetyl-D-glucosamine(anhydrous)N-Acetylmuramyl-tetrapeptide amidase, encoded by WP_020585482.1 or WP_020590061.1 or WP_020590194.1.
- L-alanine-D-glutamate-meso-2,6-diaminoheptanedioate-D-alanine + H2O → L-alanine-D-glutamate-meso-2,6-diaminoheptanedioate + D-Alanine in the cytosol. Tetrapeptide L,D-carboxypeptidase, encoded by WP_020585920.1.
- L-alanine-D-glutamate-meso-2,6-diaminoheptanedioate-D-alanine + ATP + UDP-N-acetylmuramate → ADP + H+ + Phosphate + UDP-N-acetylmuramoyl-L-alanyl-D-gamma-glutamyl-meso-2,6-diaminopimelate-D-alanine in the cytosol. UDP-N-acetylmuramate:L-alanyl-gamma-D-glutamyl-meso-diaminopimelate-D-alanine ligase, encoded by WP_020589690.1.
- H2O + UDP-N-acetylmuramoyl-L-alanyl-D-gamma-glutamyl-meso-2,6-diaminopimelate-D-alanine → D-Alanine + UDP-N-acetylmuramoyl-L-alanyl-D-gamma-glutamyl-meso-2,6-diaminopimelate in the cytosol. UDP-N-acetylmuramoyl-L-alanyl-D-gamma-glutamyl-meso-2,6-diaminopimelate-D-alanine L,D-carboxypeptidase, encoded by WP_020585920.1.
- N-Acetyl-D-glucosamine(anhydrous)N-Acetylmuramyl-tetrapeptide + H2O → D-Alanine + N-Acetyl-D-glucosamine(anhydrous)N-Acetylmuramyl-tripeptide in the cytosol. N-Acetyl-D-glucosamine(anhydrous)N-Acetylmuramyl-tetrapeptide L,D-carboxypeptidase, encoded by WP_020585920.1.
- N-Acetyl-D-glucosamine(anhydrous)N-Acetylmuramyl-tripeptide + H2O → L-alanine-D-glutamate-meso-2,6-diaminoheptanedioate + N-Acetyl-D-glucosamine(anhydrous)N-Acetylmuramic acid in the cytosol. N-Acetyl-D-glucosamine(anhydrous)N-Acetylmuramyl-tripeptide amidase, encoded by WP_020585482.1 or WP_020590061.1 or WP_020590194.1.
- N-Acetyl-D-glucosamine(anhydrous)N-Acetylmuramyl-tripeptide + H2O → N-Acetyl-D-glucosamine + 1,6-anhydrous-N-Acetylmuramyl-tripeptide in the cytosol. N-Acetyl-D-glucosamine(anhydrous)N-Acetylmuramyl-tripeptide beta -1,4-N-acetylglucosaminidase, encoded by WP_020589386.1.
- 1,6-anhydrous-N-Acetylmuramyl-tripeptide + H2O → L-alanine-D-glutamate-meso-2,6-diaminoheptanedioate + 1,6-anhydrous-N-Acetylmuramate in the cytosol. Anhydrous-N-Acetylmuramyl-tripeptide amidase, encoded by WP_020585482.1 or WP_020590061.1 or WP_020590194.1.
- N-Acetyl-D-glucosamine(anhydrous)N-Acetylmuramyl-tetrapeptide + H2O → N-Acetyl-D-glucosamine + 1,6-anhydrous-N-Acetylmuramyl-tetrapeptide in the cytosol. N-Acetyl-D-glucosamine(anhydrous)N-Acetylmuramyl-tetrapeptide beta -1,4-N-acetylglucosaminidase, encoded by WP_020589386.1.
- 1,6-anhydrous-N-Acetylmuramyl-tetrapeptide + H2O → L-alanine-D-glutamate-meso-2,6-diaminoheptanedioate-D-alanine + 1,6-anhydrous-N-Acetylmuramate in the cytosol. Anhydrous-N-Acetylmuramyl-tetrapeptide amidase, encoded by WP_020585482.1 or WP_020590061.1 or WP_020590194.1.
- 1,6-anhydrous-N-Acetylmuramyl-tetrapeptide + H2O → D-Alanine + 1,6-anhydrous-N-Acetylmuramyl-tripeptide in the cytosol. Anhydrous-N-Acetylmuramyl-tetrapeptide L,D-carboxypeptidase, encoded by WP_020585920.1.
- H2O + Two disacharide linked murein units, tetrapeptide corsslinked tetrapeptide (A2pm->D-ala) (middle of chain) → Two linked disacharide tetrapeptide murein units (uncrosslinked, middle of chain) in the periplasm. Murein D,D-endopeptidase (murein4px4p) (periplasm), encoded by WP_020588612.1.
- Two linked disacharide tetrapeptide murein units (uncrosslinked, middle of chain) → 2 N-Acetyl-D-glucosamine(anhydrous)N-Acetylmuramyl-tetrapeptide in the periplasm. Murein lytic transglycosylase (murein4p4p) (periplasm), encoded by WP_020586013.1 or WP_020586928.1 or WP_020588856.1 or WP_020589130.1 or WP_020589522.1.
- H2O + Two disacharide linked murein units, tripeptide crosslinked tripeptide (A2pm->A2pm) (middle of chain) → Two linked disacharide tripeptide murein units (uncrosslinked, middle of chain) in the periplasm. Murein L,D-endopeptidase (murein3px3p) (periplasm), encoded by WP_020585505.1 or WP_020586938.1 or WP_020588997.1 or WP_026259807.1.
- Two linked disacharide tripeptide murein units (uncrosslinked, middle of chain) → 2 N-Acetyl-D-glucosamine(anhydrous)N-Acetylmuramyl-tripeptide in the periplasm. Murein lytic transglycosylase (murein3p3p) (periplasm), encoded by WP_020586013.1 or WP_020586928.1 or WP_020588856.1 or WP_020589130.1 or WP_020589522.1.
- N-Acetyl-D-glucosamine(anhydrous)N-Acetylmuramyl-tripeptide + H2O → L-alanine-D-glutamate-meso-2,6-diaminoheptanedioate + N-Acetyl-D-glucosamine(anhydrous)N-Acetylmuramic acid in the periplasm. N-Acetyl-D-glucosamine(anhydrous)N-Acetylmuramyl-tripeptide amidase (periplasm), encoded by WP_020590061.1 or WP_020590194.1.
- N-Acetyl-D-glucosamine(anhydrous)N-Acetylmuramyl-tripeptide [periplasm] + H+ [periplasm] → N-Acetyl-D-glucosamine(anhydrous)N-Acetylmuramyl-tripeptide [cytosol] + H+ [cytosol]. GlcNAc-anhMurNAc tripeptide transport in via proton symport (periplasm), encoded by WP_020586418.1.
- H2O + Two disacharide linked murein units, pentapeptide corsslinked tripeptide (A2pm->A2pm) (middle of chain) → Two linked disacharide pentapeptide and tripeptide murein units (uncrosslinked, middle of chain) in the periplasm. Murein L,D-endopeptidase (murein5px3p) (periplasm), encoded by WP_020585505.1 or WP_020586938.1 or WP_020588997.1 or WP_026259807.1.
- Two linked disacharide tetrapeptide and tripeptide murein units (uncrosslinked, middle of chain) → N-Acetyl-D-glucosamine(anhydrous)N-Acetylmuramyl-tripeptide + N-Acetyl-D-glucosamine(anhydrous)N-Acetylmuramyl-tetrapeptide in the periplasm. Murein lytic transglycosylase (murein4p3p) (periplasm), encoded by WP_020586013.1 or WP_020586928.1 or WP_020588856.1 or WP_020589130.1 or WP_020589522.1.

Subsystem: Murein Recycling